A pathway in Equus caballus.

Interactions (the order is not curated; it follows the arrows of the diagram):
1. GEF leads to GTPase
2. GTPase leads to (MAP3K5, MAP3K12, MAP3K1, MAP3K9, MAP3K7, MAP3K8, MAP3K10, MAP3K11, MAP3K21)
3. GTPase leads to (BRAF, RAF1, ARAF)
4. (MAP3K5, MAP3K12, MAP3K1, MAP3K9, MAP3K7, MAP3K8, MAP3K10, MAP3K11, MAP3K21) leads to (MAP2K4, MAP2K7)
5. (MAP2K4, MAP2K7) leads to (MAPK8, MAPK9, MAPK10)
6. (MAPK8, MAPK9, MAPK10) leads to PARP14
7. (MAPK8, MAPK9, MAPK10) leads to (MAPK8, MAPK9, MAPK10)
8. (MAPK8, MAPK9, MAPK10) leads to PARP1 [nucleus]
9. (MAP3K5, MAP3K12, MAP3K1, MAP3K9, MAP3K7, MAP3K8, MAP3K10, MAP3K11, MAP3K21) leads to (MAP2K3, MAP2K4, MAP2K6)
10. (MAP2K3, MAP2K4, MAP2K6) leads to (MAPK14, MAPK11, MAPK12, MAPK13)
11. (MAPK14, MAPK11, MAPK12, MAPK13) leads to (MAPK14, MAPK11, MAPK12, MAPK13)
12. (BRAF, RAF1, ARAF) leads to (MAP2K1, MAP2K2)
13. (MAP2K1, MAP2K2) leads to (MAPK3, MAPK1)
14. (MAPK3, MAPK1) leads to TNKS
15. (MAPK3, MAPK1) leads to (MAPK3, MAPK1)
16. (MAPK3, MAPK1) leads to PARP1 [nucleus]
17. (MAPK3, MAPK1) leads to TF [nucleus]
18. PARP1 [nucleus] leads to Adaptor:GEF complex
19. PARP1 [nucleus] leads to (MAPK3, MAPK1)
20. TF [nucleus] -> PARP1 [nucleus] (transcription/translation)
21. PARP14 leads to (MAPK8, MAPK9, MAPK10)
22. (TNKS, TNKS2) leads to (MAPK8, MAPK9, MAPK10)
23. PARP1 [nucleus] leads to (MAPK8, MAPK9, MAPK10)
24. PARP1 [nucleus] leads to (MAPK14, MAPK11, MAPK12, MAPK13)
25. PARP1 [nucleus] leads to ATF4 [nucleus]
26. ATF4 [nucleus] -> DUSP1 [nucleus] (transcription/translation)
27. DUSP1 [nucleus] inhibits (MAPK14, MAPK11, MAPK12, MAPK13)
28. DUSP1 [nucleus] inhibits (MAPK8, MAPK9, MAPK10)

Genes and proteins (34): MAP2K1, MAPK3, TF, TNKS, PARP1, PARP14, MAP2K4, MAPK14, MAPK8, DUSP1, ATF4, MAP2K3, MAP2K6, MAP2K7, MAP2K2, MAPK1, MAPK9, MAPK10, MAPK11, MAPK12, MAPK13, BRAF, RAF1, ARAF, MAP3K5, MAP3K12, MAP3K1, MAP3K9, MAP3K7, MAP3K8, TNKS2, MAP3K10, MAP3K11, MAP3K21

Pathway name: MAPK signaling and ARTD family members
Organism: Equus caballus. WikiPathways WP5530.
This pathway was inferred from Homo sapiens pathway WP5530.gpml (WP5530_r138765) with a 90.0% conversion rate.
Classified as: mitogen activated protein kinase signaling pathway

The mitogen-activated protein kinase (MAPK) pathway is a series of cytoplasmic phosphorylation events triggered by the binding of mitogens, growth factors, and cytokines to their receptors.


*MAPK signaling effects on ARTD family members:*

ERK signaling positively regulates both the expression and activity of PARP1.  When MEK, the kinase upstream of ERK in the MAPK cascade, was inhibited in conditioned medium-stimulated endothelial cells, it decreased PARP1 expression. On the other hand, overexpressing p-ERK2 in neurons led to an increase in PARP1 activity.


ERK signaling also influences Tankyrase 1 activity. In 3T3-L1 fibroblasts and adipocytes stimulated by insulin, PDGF, and EGF, ERK phosphorylates Tankyrase 1.


JNK1 has been suggested as a positive regulator of PARP1 activation during H2O2-induced cell death in mouse embryonic fibroblasts (MEFs). In the context of multiple myeloma, JNK2 enhances PARP14 protein levels through an unknown mechanism.


*Positive regulation:*

MAPK signaling is positively regulated by PARP1 and Tankyrase 1/2. Under normal conditions, phosphorylation of ERK1/2 (p-ERK1/2) by MEK1/2 (MAPKK) induces conformational changes that activate ERK1/2, leading to the phosphorylation of downstream targets that promote cell growth, survival, and migration.


Perfusing rat hearts with a cytostatic agent increased cardiotoxicity and phosphorylation of ERK, JNK, and p38. Inhibition of PARP1-dependent ADP-ribosylation with BGP-15 significantly reduces MAPK phosphorylation.


PARP1 activation also correlates with JNK and p38 signaling in various cell types, especially in the context of ROS-dependent PARP1 activation and cell death, which depends on JNK and/or p38 signaling.


Although primarily observed in Drosophila melanogaster rather than mammalian cells, Tankyrase 1/2 have been implicated in JNK activation.


*Negative regulation:*

In the case of Salmonella infection in human colonic epithelial cells, PARP inhibitor PJ-34 treatment increases ERK phosphorylation, NF-κB signaling, and IL-6 production/secretion, even at early time points.


Inhibition of PARP1 increased ERK activation and reduced cell death in H2O2-induced apoptosis of human WRL-68 cells, while simultaneously lowering p-JNK and p-p38 levels. PARP14 interacts with and likely ADP-ribosylate JNK1, inhibiting its kinase activity and reducing JNK1-dependent apoptosis. Similarly, inhibition of PARP14 with PJ-34 leads to increased JNK1 activity and enhanced cell death.

Linked pathways: NF-kB; JAK/STAT; Wnt/Beta-catenin; MAPK; AKT
Diagram labels: ARTD family members and signaling pathways; MAPKKK; Rafs / Mos; MKK3/4/6; MEK1/2; MKK4/7; ERK1/2; JNK1-3; p38a/b/g/d; MKP-1
Notes on components:
- MAP2K1: "MEK1/2" in source
- MAPK3: "ERK1/2" in source
- TNKS: "TNKS1" in source
- MAPK14: "p38a/b/g/d" in source
- MAPK8: "JNK1-3" in source
- DUSP1: "MKP-1" in source
- MAP2K3: "MKK3/4/6" in source
- MAP2K4: "MKK3/4/6" in source
- MAP2K6: "MKK3/4/6" in source
- MAP2K7: "MKK4/7" in source
- MAP2K2: "MEK1/2" in source
- MAPK1: "ERK1/2" in source
- MAPK9: "JNK1-3" in source
- MAPK10: "JNK1-3" in source
- MAPK11: "p38a/b/g/d" in source
- MAPK12: "p38a/b/g/d" in source
- MAPK13: "p38a/b/g/d" in source
- BRAF: "Rafs / Mos" in source
- RAF1: "Rafs / Mos" in source
- ARAF: "Rafs / Mos" in source
- MAP3K5: "MAPKKK" in source / "ASK" in source
- MAP3K12: "MAPKKK" in source, "DLK" in source
- MAP3K1: "MAPKKK" in source, "MEKK" in source
- MAP3K9: "MAPKKK" in source, "MLK" in source
- MAP3K7: "MAPKKK" in source, "TAK1" in source
- MAP3K8: "MAPKKK" in source, "TLP2" in source
- MAP3K10: "MAPKKK" in source, "MLK" in source
- MAP3K11: "MAPKKK" in source, "MLK" in source
- MAP3K21: "MAPKKK" in source, "MLK" in source
References:
- Boehi F et al. (2021) Interplay between ADP-ribosyltransferases and essential cell signaling pathways controls cellular responses. Cell Discov. PMID 34725336